Protein lipoylation via exogenous pathway in Christensenella minuta

Class: Protein modification. Proteins placed by automatic annotation (unreviewed entries).

Sub-pathway: protein N(6)-(lipoyl)lysine from lipoate
Step 1 of 2: lipoate--protein ligase (EC 6.3.1.20). Genes: HMPREF3293_02962 (A0A136Q0Z4)
  L-lysyl-[lipoyl-carrier protein] + (R)-lipoate + ATP = N(6)-[(R)-lipoyl]-L-lysyl-[lipoyl-carrier protein] + AMP + diphosphate + H(+) [RHEA:49288]
